D-tagatose 6-phosphate degradation in Alkalibaculum sporogenes

Class: Carbohydrate metabolism. Proteins placed by automatic annotation (unreviewed entries).

Sub-pathway: D-glyceraldehyde 3-phosphate and glycerone phosphate from D-tagatose 6-phosphate
Step 1 of 2: tagatose-6-phosphate kinase (EC 2.7.1.144). Genes: pfkB (GC105_07705, A0A6A7K987)
  D-tagatofuranose 6-phosphate + ATP = D-tagatofuranose 1,6-bisphosphate + ADP + H(+) [RHEA:12420]
